Tetrahydrofolate biosynthesis in Ilumatobacter fluminis

Class: Cofactor biosynthesis. Proteins placed by automatic annotation (unreviewed entries).

Sub-pathway: 2-amino-4-hydroxy-6-hydroxymethyl-7,8-dihydropteridine diphosphate from 7,8-dihydroneopterin triphosphate
Step 4 of 4: 2-amino-4-hydroxy-6-hydroxymethyldihydropteridine diphosphokinase (EC 2.7.6.3); dihydroneopterin aldolase (EC 4.1.2.25). Genes: BDK89_2142 (A0A4R7HZH6)
  6-hydroxymethyl-7,8-dihydropterin + ATP = (7,8-dihydropterin-6-yl)methyl diphosphate + AMP + H(+) [RHEA:11412]
  7,8-dihydroneopterin = 6-hydroxymethyl-7,8-dihydropterin + glycolaldehyde [RHEA:10540]

Sub-pathway: 7,8-dihydrofolate from 2-amino-4-hydroxy-6-hydroxymethyl-7,8-dihydropteridine diphosphate and 4-aminobenzoate
Step 1 of 2: dihydropteroate synthase (EC 2.5.1.15). Genes: BDK89_1299 (A0A4R7HX38)
  (7,8-dihydropterin-6-yl)methyl diphosphate + 4-aminobenzoate = 7,8-dihydropteroate + diphosphate [RHEA:19949]
